Organism: Solidesulfovibrio aerotolerans. Proteins placed by automatic annotation (unreviewed entries).

Sub-pathway: D-glyceraldehyde 3-phosphate and glycerone phosphate from D-glucose
Step 2 of 4: glucose-6-phosphate isomerase (EC 5.3.1.9). Genes: pgi (GTA51_03215, A0A7C9MGU4)
  alpha-D-glucose 6-phosphate = beta-D-fructose 6-phosphate [RHEA:11816]
Step 3 of 4: 6-phosphofructokinase (EC 2.7.1.11); diphosphate--fructose-6-phosphate 1-phosphotransferase (EC 2.7.1.90). Genes: pfkA (GTA51_06975, A0A7C9IN34), GTA51_18550 (A0A7C9MLG9)
  beta-D-fructose 6-phosphate + ATP = beta-D-fructose 1,6-bisphosphate + ADP + H(+) [RHEA:16109]
  beta-D-fructose 6-phosphate + diphosphate = beta-D-fructose 1,6-bisphosphate + phosphate + H(+) [RHEA:13613]

Sub-pathway: D-glyceraldehyde 3-phosphate from glycerone phosphate
Step 1 of 1: triose-phosphate isomerase (EC 5.3.1.1). Genes: tpiA (GTA51_01750, A0A7C9ILI8)
  D-glyceraldehyde 3-phosphate = dihydroxyacetone phosphate [RHEA:18585]

Sub-pathway: pyruvate from D-glyceraldehyde 3-phosphate
Step 2 of 5: phosphoglycerate kinase (EC 2.7.2.3). Genes: pgk (GTA51_01755, A0A7C9ISZ6)
  (2R)-3-phosphoglycerate + ATP = (2R)-3-phospho-glyceroyl phosphate + ADP [RHEA:14801]
Step 3 of 5: phosphoglycerate mutase (2,3-diphosphoglycerate-dependent) (EC 5.4.2.11); phosphoglycerate mutase (2,3-diphosphoglycerate-independent) (EC 5.4.2.12). Genes: gpmI (GTA51_08515, A0A7C9J8Z9), gpmA (GTA51_09120, A0A7C9MF98)
  (2R)-2-phosphoglycerate = (2R)-3-phosphoglycerate [RHEA:15901]
Step 4 of 5: phosphopyruvate hydratase (EC 4.2.1.11). Genes: eno (GTA51_16490, A0A7C9MMM2)
  (2R)-2-phosphoglycerate = phosphoenolpyruvate + H2O [RHEA:10164]
Step 5 of 5: pyruvate kinase (EC 2.7.1.40). Genes: pyk (GTA51_12360, A0A7C9IX43)
  pyruvate + ATP = phosphoenolpyruvate + ADP + H(+) [RHEA:18157]

Pathway: glycolysis (carbohydrate degradation) in Solidesulfovibrio aerotolerans.
